# Protein modification > phosphorylation > protein dual-specifity phosphatase families

Organism: Triticum turgidum
Source: MapMan bin assignment (PLAZA 5.0)

Protein modification > phosphorylation > protein dual-specifity phosphatase families > MAP-kinase phosphatase (11):
TRITD1Av1G167400, TRITD3Av1G060980, TRITD5Bv1G087640, TRITD7Av1G080140, TRITD7Bv1G223870, TRITD7Av1G271210, TRITD5Av1G105870, TRITD1Bv1G014820, TRITD7Bv1G055070, TRITD1Bv1G153120, TRITD3Bv1G067180

Identifier: 18.4.27
Parent bin: Protein modification > phosphorylation
Child terms with annotated genes: Protein modification > phosphorylation > protein dual-specifity phosphatase families > MAP-kinase phosphatase (11)
